Menaquinone biosynthesis in Sphingobacterium psychroaquaticum

Class: Quinol/quinone metabolism. Proteins placed by automatic annotation (unreviewed entries).

Sub-pathway: menaquinol from 1,4-dihydroxy-2-naphthoate
Step 2 of 2: demethylmenaquinone methyltransferase (EC 2.1.1.163). Genes: menG (SAMN05660862_1772, A0A1X7JJN1)
  a 2-demethylmenaquinol + S-adenosyl-L-methionine = a menaquinol + S-adenosyl-L-homocysteine + H(+) [RHEA:42640]

Not placed at a step:
Member: futalosine hydrolase (EC 3.2.2.26). Genes: mqnB (SAMN05660862_2710, A0A1X7KDY5)
  futalosine + H2O = dehypoxanthine futalosine + hypoxanthine [RHEA:25904]
Member: 5,8-dihydroxy-2-naphthoate synthase (EC 4.1.99.29). Genes: mqnD (SAMN05660862_2883, A0A1X7KGE5)
  cyclic dehypoxanthinylfutalosinate = 1,4-dihydroxy-6-naphthoate + dihydroxyacetone [RHEA:33087]
Member: chorismate dehydratase (EC 4.2.1.151). Genes: mqnA (SAMN05660862_1112, A0A1X7INX5)
  chorismate = 3-[(1-carboxyvinyl)-oxy]benzoate + H2O [RHEA:40051]
